MapMan bin: RNA processing > organelle machinery > RNA modification > C-to-U RNA editing > PPR-type RNA editing factor activities > RNA editing factor (DYW7)
Species: Durio zibethinus
Database: MapMan bin assignment (PLAZA 5.0)
Identifier: 16.11.3.3.4.32
Parent bin: RNA processing > organelle machinery > RNA modification > C-to-U RNA editing > PPR-type RNA editing factor activities

Genes assigned to this bin (1):
- Duzib093G0490
